Protein biosynthesis > aminoacyl-tRNA synthetase activities > phenylalanine-tRNA ligase heterodimer > subunit alpha
Marchantia polymorpha, MapMan bin assignment (MapMan store resource 538)

Identifier: 17.2.16.1
Parent bin: Protein biosynthesis > aminoacyl-tRNA synthetase activities > phenylalanine-tRNA ligase heterodimer

Genes assigned to this bin (1):
- mapoly0012s0145
